Pemetrexed Action Pathway (SMP0126261, PW127850)

Organism: Homo sapiens
Category: Drug Action

Summary:
Pemetrexed is an antifolate, it contains a pyrrolopyrimidine base within its structure that inhibits DNA synthesis and de novo biosynthesis of nucleotides. Once inside the cell via a folate transporter, it is converted to by folylpolyglutamate synthétase into its polyglutamate form. This new form is better retained in the cells and goes on to inhibit enzymes such as dihydrofolate reductase, thymidylate synthase and bifunctional purine biosynthesis protein (PURH). This drug is used to treat cancer specifically that of lung cancer or mesothelioma can be used in combination with pembrolizumab or cisplatin. It is not metabolized by much of the liver but excreted via the urine.

Reactions among these elements:
1. Adenosine triphosphate + Tetrahydrofolic acid + Formic acid => Adenosine diphosphate + 10-Formyltetrahydrofolate + Phosphate; catalysed by Monofunctional C1-tetrahydrofolate synthase, mitochondrial (MTHFD1L)
2. 10-Formyltetrahydrofolate + Hydrogen Ion <=> 5,10-Methenyltetrahydrofolic acid + Water; catalysed by Bifunctional methylenetetrahydrofolate dehydrogenase/cyclohydrolase, mitochondrial (MTHFD2)
3. 5,10-Methenyltetrahydrofolic acid + NADH <=> 5,10-Methylene-THF + NAD; catalysed by Bifunctional methylenetetrahydrofolate dehydrogenase/cyclohydrolase, mitochondrial (MTHFD2)
4. 5,10-Methylene-THF + NADP => 5,10-Methenyltetrahydrofolic acid + NADPH; catalysed by Bifunctional methylenetetrahydrofolate dehydrogenase/cyclohydrolase, mitochondrial (MTHFD2)
5. Dihydrofolic acid + NADP <=> Folic acid + NADPH; catalysed by Dihydrofolate reductase (DHFR), dihydrofolate reductase
6. Folic acid + 2 NADPH + 2 Hydrogen Ion => Tetrahydrofolic acid + 2 NADP; catalysed by dihydrofolate reductase
7. Tetrahydrofolic acid + NADP <=> Dihydrofolic acid + NADPH; catalysed by Dihydrofolate reductase (DHFR), dihydrofolate reductase
8. NAD + Tetrahydrofolic acid + Glycine => Hydrogen Ion + NADH + 5,10-Methylene-THF

Proteins:
Dihydrofolate reductase (DHFR, P00374); Thymidylate synthase (TYMS, P04818); Proton-coupled folate transporter (SLC46A1, Q96NT5); Mitochondrial folate transporter/carrier (SLC25A32, Q9H2D1); Folate transporter 1 (SLC19A1, P41440); Gamma-glutamyl hydrolase (GGH, Q92820); Monofunctional C1-tetrahydrofolate synthase, mitochondrial (MTHFD1L, Q6UB35); Bifunctional methylenetetrahydrofolate dehydrogenase/cyclohydrolase, mitochondrial (MTHFD2, P13995)

Compounds and other labels in the diagram:
10-Formyltetrahydrofolate; 5,10-Methenyltetrahydrofolic acid; 5,10-Methylene-THF; Adenosine diphosphate; Adenosine triphosphate; Amino acid; Dihydrofolic acid; Folic acid; Formic acid; Glycine; Hydrogen Ion; L-Glutamic acid; Magnesium; NAD; NADH; NADP; NADPH; Pemetrexed; Phosphate; Tetrahydrofolic acid; Tetrahydrofolyl-[Glu](n); Thymidine; Water

References:
PMID 20446853, PMID 17845983, PMID 16291410, PMID 21876184, PMID 6323448, PMID 6687716, PMID 8816764, PMID 10570974, PMID 15489334, PMID 12937168, PMID 15013446, PMID 14574404, PMID 27899380